Type III secretion system in Sideroxyarcus emersonii MIZ01

Genome GCF_021654335.1 (Betaproteobacteria); 7 of 37 orthologous groups present.

- FlgN, Flagellar biosynthesis/type III secretory pathway chaperone FlgN (COG3418): L6418_RS02225 (WP_237247852.1, 157 aa)
- MltE, Lytic murein transglycosylase or regulatory protein (may contain LysM/invasin domain), includes type III secretion system proteins IagB/IpgF/YsaH (COG0741): L6418_RS00630 (WP_237247554.1, 642 aa), L6418_RS03340 (WP_237248065.1, 213 aa), L6418_RS05360 (WP_237248447.1, 474 aa)
- SctL, Flagellar biosynthesis/Type III secretion system stator protein FliH/YscL/OrgB/HrpE, SctL family (COG1317): L6418_RS02430 (WP_237247891.1, 206 aa)
- SctN, Flagellar biosynthesis/Type III secretion system ATPase FliI/YscN/InvC/EscN, SctN family (COG1157): L6418_RS02425 (WP_237247890.1, 466 aa)
- SctQ, Flagellar biosynthesis/Type III secretion system protein FliN/YscQ/SpaO/HrcQ, SctQ family (COG1886): L6418_RS02400 (WP_237247885.1, 135 aa)
- YlqH, Type III secretion system substrate exporter, FlhB-like (COG2257): L6418_RS02525 (WP_237247910.1, 113 aa)
- YopM, Type III secretion system effector YopM, contains leucine-rich repeats (COG4886): L6418_RS10150 (WP_237248729.1, 438 aa)
Not found in this genome: LcrH (COG6021), LcrQ (COG6030), SctA (COG6009), SctB (COG6010), SctD (COG6011), SctE (COG5613), SctF (COG6012), SctG (COG3126), SctI (COG6013), SctJ (COG4669), SctK (COG6014), SctO (COG6015), SctP (COG6016), SctR (COG4790), SctS (COG4794), SctT (COG4791), SctU (COG4792), SctV (COG4789), SctW (COG6017), SycN (COG6023), TyeA (COG6024), YopE (COG6025), YopH (COG5599), YopP (COG6026), YopR (COG6028), YopT (COG6029), YscB (COG6020), YscE (COG6019), YscG (COG6018), YscX (COG6022)
